Photosynthesis > calvin cycle > ribulose-1,5-bisphosphat carboxylase/oxygenase (RuBisCo) activity > RuBisCo regulation > ATP-dependent activase (RCA)
Eucalyptus grandis, MapMan bin assignment (PLAZA 5.0)

Identifier: 1.2.1.3.2
Parent bin: Photosynthesis > calvin cycle > ribulose-1,5-bisphosphat carboxylase/oxygenase (RuBisCo) activity > RuBisCo regulation

Genes assigned to this bin (5):
- Eucgr.L03031
- LOC104421913 (ribulose bisphosphate carboxylase/oxygenase activase, chloroplastic)
- LOC104422476 (ribulose bisphosphate carboxylase/oxygenase activase, chloroplastic)
- LOC104426435 (ribulose bisphosphate carboxylase/oxygenase activase, chloroplastic)
- LOC104432694 (ribulose bisphosphate carboxylase/oxygenase activase, chloroplastic)
